Organism: Haloterrigena salina JCM 13891. Proteins placed by automatic annotation (unreviewed entries).

Sub-pathway: L-histidine from 5-phospho-alpha-D-ribose 1-diphosphate
Step 1 of 9: ATP phosphoribosyltransferase (EC 2.4.2.17). Genes: hisG (C477_03834, M0CHZ6)
  1-(5-phospho-beta-D-ribosyl)-ATP + diphosphate = 5-phospho-alpha-D-ribose 1-diphosphate + ATP [RHEA:18473]
Step 2 of 9: phosphoribosyl-ATP diphosphatase (EC 3.6.1.31). Genes: hisE (C477_06156, M0CDN8)
  1-(5-phospho-beta-D-ribosyl)-ATP + H2O = 1-(5-phospho-beta-D-ribosyl)-5'-AMP + diphosphate + H(+) [RHEA:22828]
Step 3 of 9: phosphoribosyl-AMP cyclohydrolase (EC 3.5.4.19). Genes: hisI (C477_04224, M0CIY8)
  1-(5-phospho-beta-D-ribosyl)-5'-AMP + H2O = 1-(5-phospho-beta-D-ribosyl)-5-[(5-phospho-beta-D-ribosylamino)methylideneamino]imidazole-4-carboxamide [RHEA:20049]
Step 4 of 9: 1-(5-phosphoribosyl)-5-[(5-phosphoribosylamino)methylideneamino]imidazole-4-carboxamide isomerase (EC 5.3.1.16). Genes: hisA (C477_03969, M0CKQ5)
  1-(5-phospho-beta-D-ribosyl)-5-[(5-phospho-beta-D-ribosylamino)methylideneamino]imidazole-4-carboxamide = 5-[(5-phospho-1-deoxy-D-ribulos-1-ylimino)methylamino]-1-(5-phospho-beta-D-ribosyl)imidazole-4-carboxamide [RHEA:15469]
Step 5 of 9: imidazole glycerol-phosphate synthase (EC 4.3.2.10). Genes: hisF (C477_15260, M0C0E7)
  5-[(5-phospho-1-deoxy-D-ribulos-1-ylimino)methylamino]-1-(5-phospho-beta-D-ribosyl)imidazole-4-carboxamide + L-glutamine = D-erythro-1-(imidazol-4-yl)glycerol 3-phosphate + 5-amino-1-(5-phospho-beta-D-ribosyl)imidazole-4-carboxamide + L-glutamate + H(+) [RHEA:24793]
Step 5 of 9: imidazole glycerol-phosphate synthase (EC 4.3.2.10); glutaminase (EC 3.5.1.2). Genes: hisH (C477_08123, M0C8N8)
  5-[(5-phospho-1-deoxy-D-ribulos-1-ylimino)methylamino]-1-(5-phospho-beta-D-ribosyl)imidazole-4-carboxamide + L-glutamine = D-erythro-1-(imidazol-4-yl)glycerol 3-phosphate + 5-amino-1-(5-phospho-beta-D-ribosyl)imidazole-4-carboxamide + L-glutamate + H(+) [RHEA:24793]
  L-glutamine + H2O = L-glutamate + NH4(+) [RHEA:15889]
Step 6 of 9: imidazoleglycerol-phosphate dehydratase (EC 4.2.1.19). Genes: hisB (C477_03959, M0CI17)
  D-erythro-1-(imidazol-4-yl)glycerol 3-phosphate = 3-(imidazol-4-yl)-2-oxopropyl phosphate + H2O [RHEA:11040]
Step 7 of 9: histidinol-phosphate transaminase (EC 2.6.1.9). Genes: hisC (C477_14653, M0C0X0)
  L-histidinol phosphate + 2-oxoglutarate = 3-(imidazol-4-yl)-2-oxopropyl phosphate + L-glutamate [RHEA:23744]
Step 8 of 9: histidinol-phosphatase (EC 3.1.3.15). Genes: C477_06751 (M0CBV6), C477_03364 (M0CHV5)
  L-histidinol phosphate + H2O = L-histidinol + phosphate [RHEA:14465]
Step 9 of 9: histidinol dehydrogenase (EC 1.1.1.23). Genes: hisD (C477_14855, M0C2V6)
  L-histidinol + 2 NAD(+) + H2O = L-histidine + 2 NADH + 3 H(+) [RHEA:20641]

Pathway: L-histidine biosynthesis (amino-acid biosynthesis) in Haloterrigena salina JCM 13891.
